(S)-3-hydroxy-3-methylglutaryl-CoA degradation in Tuber magnatum

Class: Metabolic intermediate metabolism. Proteins placed by automatic annotation (unreviewed entries).

Sub-pathway: acetoacetate from (S)-3-hydroxy-3-methylglutaryl-CoA
Step 1 of 1: hydroxymethylglutaryl-CoA lyase (EC 4.1.3.4). Genes: C7212DRAFT_348519 (A0A317SET3)
  (3S)-3-hydroxy-3-methylglutaryl-CoA = acetoacetate + acetyl-CoA [RHEA:24404]
